Drug metabolism - other enzymes in unclassified Clostridiales 2 (metagenomic species pangenome msp_1069)
Subsystem of Gut microbiome atlas model msp_1069, a genome-scale metabolic model of unclassified Clostridiales 2 (metagenomic species pangenome msp_1069). It holds 8 reactions.
The model file names no subsystems; reactions are grouped by the subsystem or pathway that their identifiers have in BiGG, VMH, KEGG or MetaCyc, so a group may be only a fragment of its pathway.

reaction | equation | compartment | EC | gene rule | PMID
rxn11749: 5'-deoxy-5-fluorocytidine aminohydrolase | NH3 + Doxifluridine => H2O + H+ + 5'-Deoxy-5-fluorocytidine | cytosol | 3.5.4.5 | - | -
rxn11757: 5-fluorouridine:phosphate alpha-D-ribosyltransferase | Ribose 1-phosphate + 5-FU <=> Phosphate + H+ + 5-Fluorouridine | cytosol | 2.4.2.3 | - | -
rxn11760: ATP:5-fluorouridine 5'-phosphotransferase | ATP + 5-Fluorouridine <=> ADP + 5-Fluorouridine monophosphate | cytosol | 2.7.1.48 | - | -
rxn11765: 6-thioinosine 5'-monophosphate:diphosphate | PRPP + Mercaptopurine <=> PPi + 6-Thioinosine 5'-monophosphate | cytosol | 2.4.2.8 | - | -
rxn11768: 6-thioinosine 5'-monophosphate:NAD+ oxidoreductase | H2O + NAD + 6-Thioinosine 5'-monophosphate <=> NADH + H+ + 6-Thioxanthine 5'-monophosphate | cytosol | 1.1.1.205 | - | -
rxn11766: 6-methylthiopurine 5'-monophosphate ribonucleotide:diphosphate | PRPP + 6-Methylmercaptopurine => PPi + 6-Methylthioinosine-5'-monophosphate | cytosol | 2.4.2.8 | - | -
rxn11773: 6-thioguanosine monophosphate:diphosphate | PRPP + Thioguanine <=> PPi + 6-Thioguanosine monophosphate | cytosol | 2.4.2.8 | - | -
rxn11772: 6-thioxanthine 5'-monophosphate:L-glutamine amido-ligase | PPi + AMP + L-Glutamate + H+ + 6-Thioguanosine monophosphate => H2O + ATP + L-Glutamine + 6-Thioxanthine 5'-monophosphate | cytosol | 6.3.5.2 | - | -